# PS > lightreaction > unspecified

Organism: Chlamydomonas reinhardtii
Source: MapMan bin assignment (MapMan 3, JGI v5.5)

Genes assigned to this bin (16):
CHLRE_01g051500v5, CHLRE_02g119550v5, CHLRE_02g143550v5, CHLRE_03g198850v5, CHLRE_04g211850v5, CHLRE_08g365900v5, CHLRE_08g367400v5, CHLRE_08g367500v5, CHLRE_09g393173v5, CHLRE_09g394325v5, CHLRE_09g404000v5, CHLRE_10g433950v5, CHLRE_14g626750v5, CHLRE_16g655150v5, CHLRE_16g679250v5, CHLRE_17g740950v5

Further genes annotated to more specific terms (18):
- CHLRE_01g007850v5 (uncharacterized protein)
- CHLRE_02g111450v5 (uncharacterized protein)
- CHLRE_03g145247v5 (uncharacterized protein)
- CHLRE_03g145427v5 (uncharacterized protein)
- CHLRE_03g146167v5 (uncharacterized protein)
- CHLRE_03g179700v5 (uncharacterized protein)
- CHLRE_03g182150v5 (uncharacterized protein)
- CHLRE_03g193900v5 (uncharacterized protein)
- CHLRE_05g238364v5 (uncharacterized protein)
- CHLRE_05g240750v5 (uncharacterized protein)
- CHLRE_06g256250v5 (uncharacterized protein)
- CHLRE_06g277400v5 (uncharacterized protein)
- CHLRE_07g319100v5 (uncharacterized protein)
- CHLRE_07g340200v5 (uncharacterized protein)
- CHLRE_09g394850v5 (uncharacterized protein)
- CHLRE_12g519300v5 (uncharacterized protein)
- CHLRE_12g550702v5 (uncharacterized protein)
- CHLRE_16g665250v5 (uncharacterized protein)

Identifier: 1.1.99
Parent bin: PS > lightreaction
Child terms with annotated genes: PS > lightreaction > unspecified > TEF;PS (2); PS > lightreaction > unspecified > TEF (16)
